Clusters of the STRING functional association network
Organism: Equus caballus

INO80-type complex, and Histone H2A acetylation: KIAA1257, RUVBL1, MORF4L2, F6WK88_HORSE, ACTBL2, ZNF569, YY1, ZFP42, NFRKB, ZNHIT1, EP400, ING3, LOC100062118, INO80B, TJAP1, SRCAP, INO80E, INO80D, MSL3, RUVBL2, ACTR6, VPS72, MSL2, TFPT, KAT8, YEATS4, INO80C, MRGBP, DMAP1, BRD8, INO80, MSL1, EPC1, ACTR5, CFDP1, ENSECAP00000025288, EPC2, MCRS1, ACTR8, MORF4L1-2
Germ cell migration, and Invadopodia formation: LOC100057504, RNASE10, F6PM38_HORSE, TPST2, LOC100057424, PDILT
Mixed, incl. Homologous chromosome pairing at meiosis, and Testis-expressed sequence 13 protein family: ZMYM3, MEI1, FRMD3, TEX13A, HORMAD1, TEX37, CPT1B, SPO11, SYCP1, TERB2, SHOC1, RAD51AP2, FBXO47, MEIKIN, MSH4, TERB1, REC114, TEX29, TEX11, TEX12, MND1, TEX36, ISM2, MSH5, SPATA22, TEX28, TEX30, PSMC3IP, WDR66, ANKRD31, KDM4D, SYCE1, RNF212B, TEX13C, DYDC1, MEIOB, RNF212, HORMAD2, MEI4, TEX19, SYCP3, TEX22, MAJIN
Homologous chromosome pairing at meiosis, and Meiosis II: ZMYM3, MEI1, FRMD3, HORMAD1, CPT1B, SPO11, SYCP1, TERB2, SHOC1, RAD51AP2, FBXO47, MEIKIN, MSH4, TERB1, REC114, TEX11, TEX12, MND1, ISM2, MSH5, SPATA22, PSMC3IP, WDR66, ANKRD31, KDM4D, SYCE1, RNF212B, DYDC1, MEIOB, RNF212, HORMAD2, MEI4, TEX19, SYCP3, MAJIN
Homologous chromosome pairing at meiosis, and Meiosis II: ZMYM3, MEI1, HORMAD1, CPT1B, SPO11, SYCP1, TERB2, SHOC1, RAD51AP2, MEIKIN, MSH4, TERB1, REC114, TEX11, TEX12, MND1, MSH5, SPATA22, PSMC3IP, WDR66, ANKRD31, SYCE1, RNF212B, MEIOB, RNF212, HORMAD2, MEI4, SYCP3, MAJIN
Homologous chromosome pairing at meiosis, and Meiosis II: ZMYM3, MEI1, HORMAD1, CPT1B, SPO11, SYCP1, TERB2, RAD51AP2, MEIKIN, TERB1, REC114, TEX12, SPATA22, WDR66, ANKRD31, SYCE1, MEIOB, HORMAD2, MEI4, SYCP3, MAJIN
Histone H2A acetylation, and MSL complex: MORF4L2, F6WK88_HORSE, ZNHIT1, EP400, ING3, LOC100062118, SRCAP, MSL3, ACTR6, VPS72, MSL2, KAT8, YEATS4, MRGBP, DMAP1, BRD8, MSL1, EPC1, CFDP1, EPC2, MORF4L1-2
Mixed, incl. Synaptonemal complex assembly, and Telomere tethering at nuclear periphery: HORMAD1, CPT1B, SPO11, SYCP1, TERB2, RAD51AP2, MEIKIN, TERB1, TEX12, SPATA22, WDR66, SYCE1, MEIOB, HORMAD2, SYCP3, MAJIN
Synaptonemal complex assembly, and Meiotic DNA repair synthesis: HORMAD1, CPT1B, SPO11, SYCP1, TEX12, SPATA22, WDR66, SYCE1, MEIOB, HORMAD2, SYCP3
Synaptonemal complex assembly: HORMAD1, CPT1B, SPO11, SYCP1, SYCE1, SYCP3
Histone H2A acetylation, and MSL complex: MORF4L2, EP400, ING3, MSL3, MSL2, KAT8, YEATS4, MRGBP, DMAP1, BRD8, MSL1, EPC1, EPC2, MORF4L1-2
Telomere tethering at nuclear periphery, and RAD51 interacting motif: TERB2, RAD51AP2, MEIKIN, TERB1, MAJIN
Meiotic DNA double-strand break formation, and Polynucleotide 3-phosphatase activity: ZMYM3, MEI1, REC114, ANKRD31, MEI4
Mixed, incl. Zip3/RNF212-like, and Leucine zipper with capping helix domain: SHOC1, MSH4, TEX11, MND1, MSH5, PSMC3IP, RNF212B, RNF212
Histone H2A acetylation: EP400, YEATS4, MRGBP, DMAP1, EPC1, MORF4L1-2
Mixed, incl. Sdc1/DPY30, and Adhesion-associated domain present in MUC4 and other proteins: FRMD3, FBXO47, ISM2, KDM4D, DYDC1, TEX19
Mixed, incl. KANL3/Tex30, alpha/beta hydrolase-like domain, and Domain of unknown function with conserved HDNR motif: TEX13A, TEX37, TEX29, TEX36, TEX28, TEX30
Mixed, incl. piRNA metabolic process, and P granule: PCNX1, HENMT1, TDRD15, MTFR1L, CTCFL, PCNX2, TDRD1, GTSF1L, MOV10L1, ASZ1, PNLDC1, FAM151B, F7CP93_HORSE, REPIN1, PIWIL1, TDRD7, FKBP6, PIWIL3, EXD1, STK31, ARMC1, CT55, TDRD9, PIWIL2, BOLL, H1-4, TUT7, PLD6, STPG2, TDRKH, GTSF1, TDRD5, DIS3L2, PARN, PIWIL4, ADTRP, TMEM229B, M1AP
Mixed, incl. piRNA metabolic process, and P granule: PCNX1, HENMT1, TDRD15, CTCFL, PCNX2, TDRD1, MOV10L1, ASZ1, PNLDC1, REPIN1, PIWIL1, TDRD7, FKBP6, PIWIL3, EXD1, STK31, CT55, TDRD9, PIWIL2, BOLL, H1-4, TUT7, PLD6, STPG2, TDRKH, GTSF1, TDRD5, DIS3L2, PARN, PIWIL4, ADTRP, TMEM229B, M1AP
Mixed, incl. piRNA metabolic process, and miRNA metabolic process: HENMT1, TDRD15, CTCFL, TDRD1, MOV10L1, ASZ1, PNLDC1, REPIN1, PIWIL1, TDRD7, FKBP6, PIWIL3, EXD1, TDRD9, PIWIL2, BOLL, H1-4, TUT7, PLD6, STPG2, TDRKH, GTSF1, TDRD5, DIS3L2, PARN, M1AP
Mixed, incl. piRNA metabolic process, and LOTUS-like domain: HENMT1, TDRD15, CTCFL, TDRD1, MOV10L1, ASZ1, REPIN1, PIWIL1, TDRD7, FKBP6, PIWIL3, EXD1, TDRD9, PIWIL2, BOLL, H1-4, PLD6, STPG2, GTSF1, TDRD5, M1AP
piRNA metabolic process, and LOTUS-like domain: HENMT1, TDRD15, TDRD1, MOV10L1, PIWIL1, TDRD7, PIWIL3, EXD1, TDRD9, PIWIL2, STPG2, GTSF1, TDRD5, M1AP
PET complex, and P granule organization: TDRD15, EXD1, PIWIL2, STPG2, TDRD5, M1AP
Meiosis, and DAZ domain: CTCFL, ASZ1, FKBP6, BOLL, PLD6
CAF1 family ribonuclease, and RNA 3 uridylation: PNLDC1, TUT7, TDRKH, DIS3L2, PARN
U11-48K-like CHHC zinc finger, and Menorin: MTFR1L, GTSF1L, FAM151B, F7CP93_HORSE, ARMC1
Mostly uncharacterized, incl. Putative transmembrane protein, and Regulation of flagellated sperm motility: HMGB4, ANKRD9, NIPSNAP3A, CCDC181, IQCF1, ZNF691, ZNF706, TMEM39B, IBTK, SLC6A4, TPPP2, DNAJC18, TMEM39A, MTHFSD, RHBDD3, RASSF3, GPAT2, REEP6, LETM2, TTC38, FTCDNL1, TSSK6, FAM118A, DNAJC17
Mixed, incl. Putative transmembrane protein, and p25-alpha: NIPSNAP3A, ZNF691, TMEM39B, TPPP2, DNAJC18, TMEM39A, MTHFSD, RHBDD3, GPAT2, REEP6, LETM2, TTC38, FTCDNL1, TSSK6, FAM118A
Mixed, incl. Putative transmembrane protein, and p25-alpha: TMEM39B, TPPP2, DNAJC18, TMEM39A, RHBDD3, REEP6, LETM2, TTC38, TSSK6, FAM118A
Mixed, incl. Putative transmembrane protein, and UBA/TS-N domain: TMEM39B, DNAJC18, RHBDD3, REEP6, LETM2
Mixed, incl. 5-formyltetrahydrofolate cyclo-ligase, and Formiminotransferase, N-terminal subdomain: NIPSNAP3A, ZNF691, MTHFSD, GPAT2, FTCDNL1
Mixed, incl. Small EDRK-rich factor-like, N-terminal, and Coiled-coil domain-containing protein 34/181: HMGB4, CCDC181, IQCF1, ZNF706, RASSF3
Mixed, incl. Cytoskeletal calyx, and Synaptotagmin, SMP domain: CXHXorf21, LOC100066986, LOC100065605, LOC100065102, ZBTB39, OR10P1, ADRA2B, RNF114, ESYT2, DHRS7, C8H22orf31, C1H15orf48, TRIML2, ESYT1, LOC100065612, KIAA2013, SCAMP2, PLSCR1, RIBC1, DMRTB1, CSRNP2, HECTD3, ZHX1, MBLAC2, FCRLB, ENSECAP00000024757, OSBPL8, LOC100062753, HMGN3, P2RY4, LOC100062681, ESYT3, C2H1orf94, FMR1NB, LOC111770646, PLS1, PRDM7, CYLC1
Mixed, incl. Synaptotagmin, SMP domain, and Activation of protein kinase B activity: ZBTB39, ADRA2B, ESYT2, DHRS7, C8H22orf31, ESYT1, LOC100065612, KIAA2013, SCAMP2, PLSCR1, CSRNP2, HECTD3, MBLAC2, OSBPL8, HMGN3, P2RY4, ESYT3, PLS1, PRDM7
Mixed, incl. Synaptotagmin, SMP domain, and Protein localization to nuclear pore: ZBTB39, ESYT2, ESYT1, LOC100065612, KIAA2013, SCAMP2, CSRNP2, MBLAC2, OSBPL8, ESYT3
Mixed, incl. Protein localization to nuclear pore, and Beta-lactamase activity: LOC100065612, KIAA2013, SCAMP2, MBLAC2, OSBPL8
Synaptotagmin, SMP domain, and Cysteine/serine-rich nuclear protein family: ZBTB39, ESYT2, ESYT1, CSRNP2, ESYT3
Mixed, incl. Recombination hotspot binding, and Vestibular receptor cell morphogenesis: ADRA2B, DHRS7, PLSCR1, HECTD3, HMGN3, P2RY4, PLS1, PRDM7
Mixed, incl. Cytoskeletal calyx, and TASL protein: CXHXorf21, LOC100066986, LOC100065605, LOC100065102, OR10P1, RNF114, C1H15orf48, TRIML2, RIBC1, DMRTB1, ZHX1, FCRLB, ENSECAP00000024757, LOC100062753, LOC100062681, C2H1orf94, FMR1NB, LOC111770646, CYLC1
Cytoskeletal calyx, and RIB43A: LOC100066986, LOC100065605, LOC100065102, RNF114, TRIML2, RIBC1, DMRTB1, ENSECAP00000024757, LOC100062753, LOC100062681, FMR1NB, LOC111770646, CYLC1
